Glyoxylate and dicarboxylate metabolism in unclassified Phascolarctobacterium (metagenomic species pangenome msp_2015)
Subsystem of Gut microbiome atlas model msp_2015, a genome-scale metabolic model of unclassified Phascolarctobacterium (metagenomic species pangenome msp_2015). It holds 6 reactions.
The model file names no subsystems; reactions are grouped by the subsystem or pathway that their identifiers have in BiGG, VMH, KEGG or MetaCyc, so a group may be only a fragment of its pathway.

1. Formate:NAD+ oxidoreductase, EC 1.2.1.2
   NAD + Formate -> NADH + CO2  (cytosol)

2. 2-Phosphoglycolate phosphohydrolase, EC 3.1.3.18
   H2O + 2-Phosphoglycolate -> Phosphate + H+ + Glycolate  (cytosol)

3. (S)-2-Hydroxy-acid:oxygen 2-oxidoreductase, EC 1.1.3.15
   O2 + Glycolate -> H2O2 + Glyoxalate  (cytosol)

4. Glycolate:NADP+ oxidoreductase, EC 1.1.1.79, 1.1.1.26
   NADPH + Glyoxalate + H+ -> NADP + Glycolate  (cytosol)

5. Glycolate:NAD+ oxidoreductase, EC 1.1.1.26, 1.1.1.29
   NADH + Glyoxalate + H+ -> NAD + Glycolate  (cytosol)

6. L-Glutamate:ferredoxin oxidoreductase (transaminating), EC 1.4.7.1
   2-Oxoglutarate + L-Glutamine + 2 H+ + 2 Reducedferredoxin -> 2 L-Glutamate + 2 Oxidizedferredoxin  (cytosol)